Nucleotide metabolism > deoxynucleotides > salvage pathway > thymidylate kinase
Selaginella moellendorffii, MapMan bin assignment (PLAZA 5.0)

Identifier: 6.3.2.3
Parent bin: Nucleotide metabolism > deoxynucleotides > salvage pathway

Genes assigned to this bin (4):
- SMO203G0202
- SMO203G0194
- SMO327G0007
- SMO201G0123
